Translation factors in Neoehrlichia mikurensis

Genome GCF_024299005.1 (Alphaproteobacteria); 10 of 21 orthologous groups present.

- TufA, Translation elongation factor EF-Tu, a GTPase (COG0050): LUA81_RS00510 (WP_218193899.1, 394 aa)
- Pth, Peptidyl-tRNA hydrolase (COG0193; EC 3.1.1.29): LUA81_RS02395 (WP_218194487.1, 184 aa)
- PrfA, Protein chain release factor RF1 (COG0216): LUA81_RS04795 (WP_218194006.1, 361 aa)
- Efp, Translation elongation factor P (EF-P)/translation initiation factor 5A (eIF-5A) (COG0231): LUA81_RS03690 (WP_254815582.1, 189 aa)
- Tsf, Translation elongation factor EF-Ts (COG0264): LUA81_RS04890 (WP_218193989.1, 288 aa)
- InfC, Translation initiation factor IF-3 (COG0290): LUA81_RS01895 (WP_218194449.1, 173 aa)
- InfA, Translation initiation factor IF-1 (COG0361): LUA81_RS00010 (WP_218193986.1, 81 aa)
- FusA, Translation elongation factor EF-G, a GTPase (COG0480): LUA81_RS02935 (WP_218194472.1, 677 aa)
- InfB, Translation initiation factor IF-2, a GTPase (COG0532): LUA81_RS04120 (WP_218194103.1, 813 aa)
- PrfB, Protein chain release factor PrfB (COG1186): LUA81_RS03995 (WP_246575270.1, 366 aa)
Not found in this genome: SUI1 (COG0023), SUI2 (COG1093), GCD2 (COG1184), eRF1 (COG1503), GCD7 (COG1601), TIF6 (COG1976), EFB1 (COG2092), SelB (COG3276), PrfC (COG4108), TEF1 (COG5256), GCD11 (COG5257)
